A KEGG organism pathway
Organism: Mucilaginibacter daejeonensis (Prokaryotes > Bacteria > Bacteroidota > Mucilaginibacter)
The steps and any description are KEGG's general ones. This genome's genes are matched to them by orthology.

## Reaction sequence 1 (genes listed for only part of it)
Step 1: D-Galactose <=> alpha-D-Galactose (R10619, EC 5.1.3.3). Catalysed by aldose 1-epimerase: LLH06_13525, LLH06_16060.
Step 2: alpha-D-Galactose => alpha-D-Galactose 1-phosphate. ATP + alpha-D-Galactose <=> ADP + alpha-D-Galactose 1-phosphate (R01092, EC 2.7.1.6). Catalysed by galactokinase: LLH06_07110.
Step 3: alpha-D-Galactose 1-phosphate + UDP-glucose <=> UDP-alpha-D-galactose + D-Glucose 1-phosphate. Reaction R00955. No gene is listed for this step.
Step 4: UDP-alpha-D-galactose <=> UDP-glucose. UDP-glucose <=> UDP-alpha-D-galactose (R00291, EC 5.1.3.2). Catalysed by UDP-glucose 4-epimerase: galE (LLH06_01510).

## Further reactions
* D-Tagatose 6-phosphate <=> D-Tagatose 1,6-bisphosphate. D-Tagatose 6-phosphate + ATP <=> D-Tagatose 1,6-bisphosphate + ADP (R03236, EC 2.7.1.11). Catalysed by 6-phosphofructokinase 1: pfkA (LLH06_02955), pfkA (LLH06_04195); 6-phosphofructokinase 2: LLH06_17190.
* D-Tagatose 6-phosphate <=> D-Tagatose 1,6-bisphosphate. CTP + D-Tagatose 6-phosphate <=> CDP + D-Tagatose 1,6-bisphosphate (R03237, EC 2.7.1.11). Catalysed by 6-phosphofructokinase 1: pfkA; 6-phosphofructokinase 2: LLH06_17190.
* D-Tagatose 6-phosphate <=> D-Tagatose 1,6-bisphosphate. UTP + D-Tagatose 6-phosphate <=> UDP + D-Tagatose 1,6-bisphosphate (R03238, EC 2.7.1.11). Catalysed by 6-phosphofructokinase 1: pfkA; 6-phosphofructokinase 2: LLH06_17190.
* D-Tagatose 6-phosphate <=> D-Tagatose 1,6-bisphosphate. ITP + D-Tagatose 6-phosphate <=> IDP + D-Tagatose 1,6-bisphosphate (R03239, EC 2.7.1.11). Catalysed by 6-phosphofructokinase 1: pfkA; 6-phosphofructokinase 2: LLH06_17190.
* Lactose => alpha-D-Glucose + D-Galactose. Lactose + H2O <=> alpha-D-Glucose + D-Galactose (R01678, EC 3.2.1.23). Catalysed by beta-galactosidase: LLH06_11845, LLH06_15840, LLH06_17950, LLH06_18065, LLH06_20675, LLH06_06730, LLH06_08950.
* Galactan => D-Galactose. Galactan + H2O <=> D-Galactose + Galactan (R01105, EC 3.2.1.23). Catalysed by beta-galactosidase: LLH06_11845, LLH06_15840, LLH06_17950, LLH06_18065, LLH06_20675, LLH06_06730, LLH06_08950; beta-galactosidase: LLH06_06090.
* alpha-D-Galactosyl-(1->3)-1D-myo-inositol <=> D-Galactose + myo-Inositol. alpha-D-Galactosyl-(1->3)-1D-myo-inositol + H2O <=> myo-Inositol + D-Galactose (R01194, EC 3.2.1.22). Catalysed by alpha-galactosidase: LLH06_11840, LLH06_13295.
* Raffinose => Sucrose. Raffinose + H2O <=> D-Galactose + Sucrose (R01103, EC 3.2.1.22). Catalysed by alpha-galactosidase: LLH06_11840, LLH06_13295.
* Sucrose => D-Glucose + D-Fructose. Sucrose + H2O <=> D-Fructose + D-Glucose (R00801, EC 3.2.1.20, 3.2.1.26). Catalysed by alpha-glucosidase: LLH06_10235, LLH06_15030, LLH06_04780, LLH06_05915, LLH06_09500; beta-fructofuranosidase: LLH06_10185.
* Raffinose => Melibiose. Raffinose + H2O <=> Melibiose + D-Fructose (R02410, EC 3.2.1.26). Catalysed by beta-fructofuranosidase: LLH06_10185.
* Melibiose => D-Galactose + D-Glucose. Melibiose + H2O <=> D-Galactose + D-Glucose (R01101, EC 3.2.1.22). Catalysed by alpha-galactosidase: LLH06_11840, LLH06_13295.
* Stachyose => D-Galactose + Raffinose. Stachyose + H2O <=> Raffinose + D-Galactose (R03634, EC 3.2.1.22). Catalysed by alpha-galactosidase: LLH06_11840, LLH06_13295.
* Stachyose => D-Gal alpha 1->6D-Gal alpha 1->6D-Glucose. Stachyose + H2O <=> D-Gal alpha 1->6D-Gal alpha 1->6D-Glucose + D-Fructose (R03635, EC 3.2.1.26). Catalysed by beta-fructofuranosidase: LLH06_10185.
* D-Gal alpha 1->6D-Gal alpha 1->6D-Glucose => Melibiose + D-Galactose. D-Gal alpha 1->6D-Gal alpha 1->6D-Glucose + H2O <=> D-Galactose + Melibiose (R05549, EC 3.2.1.22). Catalysed by alpha-galactosidase: LLH06_11840, LLH06_13295.
* D-Glucose 1-phosphate <=> UDP-glucose. UTP + D-Glucose 1-phosphate <=> Diphosphate + UDP-glucose (R00289, EC 2.7.7.9). Catalysed by UTP--glucose-1-phosphate uridylyltransferase: galU (LLH06_14995).
* D-Glucose 1-phosphate <=> alpha-D-Glucose 6-phosphate (R00959, EC 5.4.2.2). Catalysed by phosphoglucomutase: LLH06_01235.
* 3-beta-D-Galactosyl-sn-glycerol <=> Glycerol + D-Galactose. 3-beta-D-Galactosyl-sn-glycerol + H2O <=> D-Galactose + Glycerol (R01104, EC 3.2.1.22). Catalysed by alpha-galactosidase: LLH06_11840, LLH06_13295.
* Epimelibiose <=> D-Mannose + D-Galactose. Epimelibiose + H2O <=> D-Mannose + D-Galactose (R01329, EC 3.2.1.22). Catalysed by alpha-galactosidase: LLH06_11840, LLH06_13295.
* Melibiitol <=> D-Sorbitol + D-Galactose. Melibiitol + H2O <=> D-Sorbitol + D-Galactose (R02926, EC 3.2.1.22). Catalysed by alpha-galactosidase: LLH06_11840, LLH06_13295.

Name of this pathway: Galactose metabolism - Mucilaginibacter daejeonensis
KEGG pathway mdj00052
Class: Metabolism > Carbohydrate metabolism
